Organism: Mus musculus (translated from human by orthology)
Evidence: text mining, prediction, high-throughput screens or automatic expansion of pathway diagrams; not curated as such by hand

Text-mined or predicted regulation:
1. Transcription factors without a cited paper, each regulates transcription of [this gene product]: Cebpa, Ctcf, Fos, Foxa1, Gata3, Mitf, Sox2, Stat1, Tfap2c, Znf263 [PAZAR, DoRothEA confidence D]; Egr1 [ENCODE-proximal, PAZAR, DoRothEA confidence D]; Ets1, Hif1a [ARACNe-GTEx, PAZAR, DoRothEA confidence D]; Hnf4a [HOCOMOCO, PAZAR, DoRothEA confidence C]

Target: Serpinb9
Identifier: O08797